Fatty acid beta-oxidation in Lottia gigantea

Class: Lipid metabolism. Proteins placed by automatic annotation (unreviewed entries).

Member: carnitine O-palmitoyltransferase (EC 2.3.1.21). Genes: LOTGIDRAFT_189988 (V4AIR3)
  (R)-carnitine + hexadecanoyl-CoA = O-hexadecanoyl-(R)-carnitine + CoA [RHEA:12661]
Member: enoyl-CoA hydratase (EC 4.2.1.17); long-chain-3-hydroxyacyl-CoA dehydrogenase (EC 1.1.1.211). Genes: LOTGIDRAFT_112349 (V4CEW0)
  a (3S)-3-hydroxyacyl-CoA = a (2E)-enoyl-CoA + H2O [RHEA:16105]
  a 4-saturated-(3S)-3-hydroxyacyl-CoA = a (3E)-enoyl-CoA + H2O [RHEA:20724]
  (3S)-hydroxyhexadecanoyl-CoA + NAD(+) = 3-oxohexadecanoyl-CoA + NADH + H(+) [RHEA:31159]
  (3S)-hydroxydecanoyl-CoA + NAD(+) = 3-oxodecanoyl-CoA + NADH + H(+) [RHEA:31187]
  (3S)-hydroxyhexadecanoyl-CoA = (2E)-hexadecenoyl-CoA + H2O [RHEA:31163]
  (3S)-hydroxyoctanoyl-CoA + NAD(+) = 3-oxooctanoyl-CoA + NADH + H(+) [RHEA:31195]
  (3S)-hydroxyoctanoyl-CoA = (2E)-octenoyl-CoA + H2O [RHEA:31199]
  (3S)-hydroxytetradecanoyl-CoA + NAD(+) = 3-oxotetradecanoyl-CoA + NADH + H(+) [RHEA:31167]
  (3S)-3-hydroxydodecanoyl-CoA + NAD(+) = 3-oxododecanoyl-CoA + NADH + H(+) [RHEA:31179]
  (3S)-3-hydroxydodecanoyl-CoA = (2E)-dodecenoyl-CoA + H2O [RHEA:31075]
  a long-chain (3S)-3-hydroxy fatty acyl-CoA + NAD(+) = a long-chain 3-oxo-fatty acyl-CoA + NADH + H(+) [RHEA:52656]
  1'-[1,2-di-(9Z,12Z-octadecadienoyl)-sn-glycero-3-phospho]-3'-[1-(9Z,12Z-octadecadienoyl)-sn-glycero-3-phospho]-glycerol + (9Z,12Z)-octadecadienoyl-CoA = 1',3'-bis-[1,2-di-(9Z,12Z-octadecadienoyl)-sn-glycero-3-phospho]-glycerol + CoA [RHEA:43672]
  1'-[1,2-di-(9Z,12Z-octadecadienoyl)-sn-glycero-3-phospho]-3'-[1-(9Z,12Z-octadecadienoyl)-sn-glycero-3-phospho]-glycerol + hexadecanoyl-CoA = 1'-[1,2-di-(9Z,12Z-octadecadienoyl)-sn-glycero-3-phospho]-3'-[1-(9Z,12Z-octadecadienoyl)-2-hexadecanoyl-sn-glycero-3-phospho]-glycerol + CoA [RHEA:43680]
  1'-[1,2-di-(9Z,12Z-octadecadienoyl)-sn-glycero-3-phospho]-3'-[1-(9Z,12Z-octadecadienoyl)-sn-glycero-3-phospho]-glycerol + (9Z)-octadecenoyl-CoA = 1'-[1,2-di-(9Z,12Z-octadecadienoyl)-sn-glycero-3-phospho]-3'-[1-(9Z,12Z-octadecadienoyl)-2-(9Z-octadecenoyl)-sn-glycero-3-phospho]-glycerol + CoA [RHEA:43676]
Member: 3-hydroxyacyl-CoA dehydrogenase (EC 1.1.1.35); enoyl-CoA hydratase (EC 4.2.1.17); Delta(3)-Delta(2)-enoyl-CoA isomerase (EC 5.3.3.8). Genes: LOTGIDRAFT_202473 (V4BZQ5)
  a (3S)-3-hydroxyacyl-CoA + NAD(+) = a 3-oxoacyl-CoA + NADH + H(+) [RHEA:22432]
  a 4-saturated-(3S)-3-hydroxyacyl-CoA = a (3E)-enoyl-CoA + H2O [RHEA:20724]
  a (3E)-enoyl-CoA = a 4-saturated (2E)-enoyl-CoA [RHEA:45228]
  a (3Z)-enoyl-CoA = a 4-saturated (2E)-enoyl-CoA [RHEA:45900]
  (3S)-hydroxyhexadecanoyl-CoA + NAD(+) = 3-oxohexadecanoyl-CoA + NADH + H(+) [RHEA:31159]
  (3S)-hydroxyhexanoyl-CoA = (2E)-hexenoyl-CoA + H2O [RHEA:30547]
  (3S)-hydroxydecanoyl-CoA = (2E)-decenoyl-CoA + H2O [RHEA:31191]
  (3S)-hydroxydecanoyl-CoA + NAD(+) = 3-oxodecanoyl-CoA + NADH + H(+) [RHEA:31187]
  (3E)-decenoyl-CoA = (2E)-decenoyl-CoA [RHEA:45752]
  (3E)-hexenoyl-CoA = (2E)-hexenoyl-CoA [RHEA:45736]
  (3S)-hydroxyhexadecanoyl-CoA = (2E)-hexadecenoyl-CoA + H2O [RHEA:31163]
  (3E,5Z)-tetradecadienoyl-CoA = (2E,5Z)-tetradecadienoyl-CoA [RHEA:47464]
  (3E,5Z)-octadienoyl-CoA = (2E,5Z)-octadienoyl-CoA [RHEA:49932]
  (3Z)-hexenoyl-CoA = (2E)-hexenoyl-CoA [RHEA:45748]
  (2S,3S)-3-hydroxy-2-methylbutanoyl-CoA = (2E)-2-methylbut-2-enoyl-CoA + H2O [RHEA:31119]
  (3S)-hydroxyhexadecanedioyl-CoA + NAD(+) = 3-oxohexadecanedioyl-CoA + NADH + H(+) [RHEA:40267]
  (2E)-hexadecenedioyl-CoA + H2O = (3S)-hydroxyhexadecanedioyl-CoA [RHEA:40259]
Member. Genes: LOTGIDRAFT_225472 (V4B1F9)
  4,8-dimethylnonanoyl-CoA + (R)-carnitine = O-4,8-dimethylnonanoyl-(R)-carnitine + CoA [RHEA:44860]
Member. Genes: LOTGIDRAFT_232526 (V4BYT3)
  (3E,5Z)-octadienoyl-CoA = (2E,4E)-octadienoyl-CoA [RHEA:45244]
  (3E,5Z,8Z,11Z,14Z)-eicosapentaenoyl-CoA = (2E,4E,8Z,11Z,14Z)-eicosapentaenoyl-CoA [RHEA:45224]
Other members. Genes: LOTGIDRAFT_157973 (V4A9L5)
